# Nucleotide excision repair - Clostridium fermenticellae
KEGG pathway cfer03420
Organism: Clostridium fermenticellae (Prokaryotes > Bacteria > Clostridia > Clostridium)
The steps and any description are KEGG's general ones. This genome's genes are matched to them by orthology.
Class: Genetic Information Processing > Replication and repair

Nucleotide excision repair (NER) is a mechanism to recognize and repair bulky DNA damage caused by compounds, environmental carcinogens, and exposure to UV-light. In humans hereditary defects in the NER pathway are linked to at least three diseases: xeroderma pigmentosum (XP), Cockayne syndrome (CS), and trichothiodystrophy (TTD). The repair of damaged DNA involves at least 30 polypeptides within two different sub-pathways of NER known as transcription-coupled repair (TCR-NER) and global genome repair (GGR-NER). TCR refers to the expedited repair of lesions located in the actively transcribed strand of genes by RNA polymerase II (RNAP II). In GGR-NER the first step of damage recognition involves XPC-hHR23B complex together with XPE complex (in prokaryotes, uvrAB complex). The following steps of GGR-NER and TCR-NER are similar.

Genes:
mfd (D4Z93_12520): transcription-repair coupling factor [K03723; EC 5.6.2.4]
uvrB (D4Z93_02045): excinuclease ABC subunit UvrB [K03702]
uvrC (D4Z93_02120): excinuclease ABC subunit UvrC [K03703]
D4Z93_07840: ATP-dependent helicase [K03657; EC 5.6.2.4]
D4Z93_10065: ATP-dependent DNA helicase [K03657; EC 5.6.2.4]
D4Z93_02435: helicase [K03657; EC 5.6.2.4]
pcrA (D4Z93_02715): DNA helicase PcrA [K03657; EC 5.6.2.4]
D4Z93_06970: AAA family ATPase [K03657; EC 5.6.2.4]
polA (D4Z93_04770): DNA polymerase I [K02335; EC 2.7.7.7]
D4Z93_02720: hypothetical protein [K01972; EC 6.5.1.2]
ligA (D4Z93_02725): NAD-dependent DNA ligase LigA [K01972; EC 6.5.1.2]
ligA (D4Z93_03125): NAD-dependent DNA ligase LigA [K01972; EC 6.5.1.2]
D4Z93_04960: ATP-dependent DNA helicase [K10844; EC 5.6.2.3]
